Dimethylallyl diphosphate biosynthesis in Guillardia theta

Class: Isoprenoid biosynthesis. Proteins placed by automatic annotation (unreviewed entries).

Other members. Genes: IDI1 (B6DX88), IDI2 (B6DX89), iddi (Q1ENB0)
